Organism: Actinorugispora endophytica. Proteins placed by automatic annotation (unreviewed entries).

Sub-pathway: sn-glycerol 3-phosphate from glycerol
Step 1 of 1: glycerol kinase (EC 2.7.1.30). Genes: glpK (EV190_108108, A0A4R6UXH8)
  glycerol + ATP = sn-glycerol 3-phosphate + ADP + H(+) [RHEA:21644]

Pathway: glycerol degradation via glycerol kinase pathway (polyol metabolism) in Actinorugispora endophytica.
